Organism: Zea mays Ms71
Source: MaizeGDB_E2P2_Ms71 E2P2 pathway table (computationally predicted pathway/genome database)

Reaction steps:
1. linoleate + dioxygen => (9S)-HPODE (EC 1.13.11.58)
   enzyme: linoleate 9S-lipoxygenase, encoded by Zm00035ab055630, Zm00035ab055640, Zm00035ab069080, Zm00035ab138330, Zm00035ab149360, Zm00035ab149410, Zm00035ab223840
2. (9S)-HPODE => 9,10-EOD + H2O (EC 4.2.1.92)
   enzyme: hydroperoxide dehydratase, encoded by Zm00035ab009950, Zm00035ab060170, Zm00035ab211930, Zm00035ab220890, Zm00035ab414310
3. 9,10-EOD + H2O => α-ketol (EC 3.3.2.-; spontaneous)
4. α-linolenate + dioxygen => 9(S)-HPOTE (EC 1.13.11)
   no enzyme is linked to this step in the database
5. 9(S)-HPOTE => 9,10-EOT + H2O (EC 4.2.1.92)
   no enzyme is linked to this step in the database

Genes (12): Zm00035ab055630, Zm00035ab055640, Zm00035ab069080, Zm00035ab138330, Zm00035ab149360, Zm00035ab149410, Zm00035ab223840, Zm00035ab009950, Zm00035ab060170, Zm00035ab211930, Zm00035ab220890, Zm00035ab414310

The pathway described above is: 9-lipoxygenase and 9-allene oxide synthase pathway

Identifier: PWY-5407
Synonyms: 9-lipoxygenase and 9-allene oxide synthase pathway,9-LOX and 9-AOS pathway
Pathway class: Fatty Acid Derivative Biosynthesis
Expected taxonomic range: Viridiplantae
Expected taxonomic range: Viridiplantae
References: PMID 12221977, 11696374, 11085991, 16960383

Summary (from the reference record of this pathway):
Lipoxygenases (LOX) are ubiquitous enzymes in eukaryotes. Depending on the positional specificities, they are further classified as 9-LOX and 13-LOX, converting poly unsaturated fatty acids to 9-hydroperoxides and 13-hydroperoxides, respectively. In plants, most reported LOXs are 13-LOXs, which is important in the biosynthesis of plant hormone jasmonic acid. Interestingly, potato has strong 9-lipoxygenase (9-LOX) activity. The major metabolism products from the 9-LOX derived hydroperoxides 9-HPOD and 9-HPOT are divinyl ethers and epoxy alcohols via the activities of divinyl ether synthase (DES) and epoxy alcohol synthase (EAS), respectively. Divinyl ethers and epoxy alcohols are potato defense compounds. In addition to DES and EAS, a 9-allene oxide synthase (9-AOS) activity has been reported. To date, 9-AOS has only been detected in a few plants including tomato, barley and potato. The limited tissue distribution of 9-AOS suggested their specialized function in plant development control, rather than ubiquitous defensive roles as DES and EAS. It was shown that the alpha-ketol produced from 9-HPOT in Lemna paucicostata and Pharbitis nil functions as a component of a flower-inducing factor.
